# Sulfur metabolism - Komagataella phaffii
KEGG pathway ppa00920
Organism: Komagataella phaffii (Eukaryotes > Fungi > Ascomycetes > Pichiomycetes)
The steps and any description are KEGG's general ones. This genome's genes are matched to them by orthology.
Class: Metabolism > Energy metabolism

Sulfur is an essential element for life and the metabolism of organic sulfur compounds plays an important role in the global sulfur cycle. Sulfur occurs in various oxidation states ranging from +6 in sulfate to -2 in sulfide (H2S). Sulfate reduction can occur in both an energy consuming assimilatory pathway and an energy producing dissimilatory pathway. The assimilatory pathway, which is found in a wide range of organisms, produces reduced sulfur compounds for the biosynthesis of S-containing amino acids and does not lead to direct excretion of sulfide. In the dissimilatory pathway, which is restricted to obligatory anaerobic bacterial and archaeal lineages, sulfate (or sulfur) is the terminal electron acceptor of the respiratory chain producing large quantities of inorganic sulfide. Both pathways start from the activation of sulfate by reaction with ATP to form adenylyl sulfate (APS). In the assimilatory pathway APS is converted to 3'-phosphoadenylyl sulfate (PAPS) and then reduced to sulfite, and sulfite is further reduced to sulfide by the assimilatory sulfite reductase. In the dissimilatory pathway APS is directly reduced to sulfite, and sulfite is further reduced to sulfide by the dissimilatory sulfite reductase. The capacity for oxidation of sulfur is quite widespread among bacteria and archaea, comprising phototrophs and chemolithoautotrophs. The SOX (sulfur-oxidation) system is a well-known sulfur oxidation pathway and is found in both photosynthetic and non-photosynthetic sulfur-oxidizing bacteria. Green sulfur bacteria and purple sulfur bacteria carry out anoxygenic photosynthesis with reduced sulfur compounds such as sulfide and elemental sulfur, as well as thiosulfate (in some species with the SOX system), as the electron donor for photoautotrophic growth. In some chemolithoautotrophic sulfur oxidizers (such as Thiobacillus denitrificans), it has been suggested that dissimilatory sulfur reduction enzymes operate in the reverse direction, forming a sulfur oxidation pathway from sulfite to APS and then to sulfate.

Assimilatory sulfate reduction, sulfate => H2S (module M00176, partly present)
1) Sulfate <=> Adenylyl sulfate. ATP + Sulfate <=> Diphosphate + Adenylyl sulfate (R00529, EC 2.7.7.4). Catalysed by sulfate adenylyltransferase: PAS_chr1-4_0253.
2) Adenylyl sulfate => 3'-Phosphoadenylyl sulfate. ATP + Adenylyl sulfate <=> ADP + 3'-Phosphoadenylyl sulfate (R00509, EC 2.7.1.25). Catalysed by adenylylsulfate kinase: PAS_chr3_0667.
3) 3'-Phosphoadenylyl sulfate => Sulfite. Reaction R02021. No gene is listed for this step.
4) Sulfite <=> Hydrogen sulfide. Hydrogen sulfide + 3 NADP+ + 3 H2O <=> Sulfite + 3 NADPH + 3 H+ (R00858, EC 1.8.1.2). Catalysed by sulfite reductase (NADPH) flavoprotein alpha-component: PAS_chr4_0369; sulfite reductase (NADPH) hemoprotein beta-component: PAS_chr3_1084.

Further reactions
O-Acetyl-L-serine + Hydrogen sulfide => L-Cysteine. O-Acetyl-L-serine + Hydrogen sulfide <=> L-Cysteine + Acetate (R00897, EC 2.5.1.47). Catalysed by cysteine synthase: PAS_chr1-3_0273, PAS_chr2-1_0862; O-acetylhomoserine/O-acetylserine sulfhydrylase: PAS_chr4_0330.
Sulfate <=> Adenylyl sulfate. ADP + Sulfate <=> Orthophosphate + Adenylyl sulfate (R00530, EC 2.7.7.5). Catalysed by sulfate adenylyltransferase (ADP) / ATP adenylyltransferase: PAS_chr1-1_0323.
3'-Phosphoadenylyl sulfate => Adenylyl sulfate. 3'-Phosphoadenylyl sulfate + H2O <=> Adenylyl sulfate + Orthophosphate (R00508, EC 3.1.3.7). Catalysed by 3'(2'), 5'-bisphosphate nucleotidase: PAS_chr2-1_0547.
O-Succinyl-L-homoserine + Hydrogen sulfide => Succinate + L-Homocysteine. O-Succinyl-L-homoserine + Hydrogen sulfide <=> L-Homocysteine + Succinate (R01288, EC 2.5.1.48). Catalysed by cystathionine gamma-synthase: PAS_chr2-1_0752.
Thiosulfate => Sulfite. Thiosulfate + Cyanide ion <=> Sulfite + Thiocyanate (R01931, EC 2.8.1.1). Catalysed by thiosulfate/3-mercaptopyruvate sulfurtransferase: PAS_chr2-1_0698.
L-Homoserine => O-Succinyl-L-homoserine. Succinyl-CoA + L-Homoserine <=> CoA + O-Succinyl-L-homoserine (R01777, EC 2.3.1.46). Catalysed by homoserine O-acetyltransferase/O-succinyltransferase: PAS_chr4_0865.
